Glutathione biosynthesis in Myxococcus llanfairpwllgwyngyllgogerychwyrndrobwllllantysiliogogogochensis

Class: Sulfur metabolism. Proteins placed by automatic annotation (unreviewed entries).

Sub-pathway: glutathione from L-cysteine and L-glutamate
Step 2 of 2: glutathione synthase (EC 6.3.2.3). Genes: gshB (FJV41_36110, A0A540WPZ6)
  gamma-L-glutamyl-L-cysteine + glycine + ATP = glutathione + ADP + phosphate + H(+) [RHEA:13557]
